Organism: Loktanella salsilacus. Proteins placed by automatic annotation (unreviewed entries).

Sub-pathway: isocitrate from oxaloacetate
Step 1 of 2: citrate synthase (unknown stereospecificity) (EC 2.3.3.16); citrate (Si)-synthase (EC 2.3.3.1). Genes: SAMN04488004_10143 (A0A1I4BNA2)
  oxaloacetate + acetyl-CoA + H2O = citrate + CoA + H(+) [RHEA:16845]
Step 2 of 2: aconitate hydratase (EC 4.2.1.3); 2-methylisocitrate dehydratase (EC 4.2.1.99). Genes: SAMN04488004_10694 (A0A1I4EAL1)
  citrate = D-threo-isocitrate [RHEA:10336]
  (2S,3R)-3-hydroxybutane-1,2,3-tricarboxylate = 2-methyl-cis-aconitate + H2O [RHEA:17941]

Sub-pathway: succinate from succinyl-CoA (ligase route)
Step 1 of 1: succinate--CoA ligase (ADP-forming) (EC 6.2.1.5); succinate--CoA ligase (GDP-forming) (EC 6.2.1.4). Genes: sucD (SAMN04488004_11175, A0A1I4G3T9)
  succinate + ATP + CoA = succinyl-CoA + ADP + phosphate [RHEA:17661]
  GTP + succinate + CoA = succinyl-CoA + GDP + phosphate [RHEA:22120]
Step 1 of 1: succinate--CoA ligase (ADP-forming) (EC 6.2.1.5); succinate--CoA ligase (GDP-forming) (EC 6.2.1.4); malate--CoA ligase (EC 6.2.1.9). Genes: sucC (SAMN04488004_11173, A0A1I4G2Y8)
  succinate + ATP + CoA = succinyl-CoA + ADP + phosphate [RHEA:17661]
  GTP + succinate + CoA = succinyl-CoA + GDP + phosphate [RHEA:22120]
  (S)-malate + ATP + CoA = (S)-malyl-CoA + ADP + phosphate [RHEA:26193]

Sub-pathway: fumarate from succinate (eukaryal route)
Step 1 of 1: succinate dehydrogenase (EC 1.3.5.1). Genes: SAMN04488004_11162 (A0A1I4G404), SAMN04488004_11160 (A0A1I4G515)
  a quinone + succinate = fumarate + a quinol [RHEA:40523]

Sub-pathway: (S)-malate from fumarate
Step 1 of 1: fumarate hydratase (EC 4.2.1.2). Genes: fumC (SAMN04488004_12437, A0A1I4IAT5)
  (S)-malate = fumarate + H2O [RHEA:12460]

Not placed at a step:
Other members. Genes: SAMN04488004_11163 (A0A1I4G536)

Pathway: tricarboxylic acid cycle (carbohydrate metabolism) in Loktanella salsilacus.
